One subsystem of KBase model GCF_000769655.1, a genome-scale metabolic model of Thermococcus eurythermalis: 4 reactions.
The model file names no subsystems; reactions are grouped by the subsystem or pathway that their identifiers have in BiGG, VMH, KEGG or MetaCyc, so a group may be only a fragment of its pathway.

1. Acetyl-CoA:acetyl-CoA C-acetyltransferase, EC 2.3.1.9
   2 Acetyl-CoA => CoA + Acetoacetyl-CoA  (cytosol)

2. Fatty acid oxidation (double bond on odd num. carbon), peroxisomal
   6 NADH + 7 Acetyl-CoA + 5 H2O2 + 7 H+ => 6 H2O + 6 NAD + 5 O2 + 6 CoA + Tetradecenoyl-CoA  (cytosol)

3. Fatty acid oxidation (double bond on odd num. carbon), peroxisomal
   8 NADH + 9 Acetyl-CoA + 7 H2O2 + 9 H+ => 8 H2O + 8 NAD + 7 O2 + 8 CoA + Octadecenoyl-CoA  (cytosol)

4. Fatty acid oxidation (double bond on odd num. carbon), peroxisomal
   7 NADH + 8 Acetyl-CoA + 6 H2O2 + 8 H+ => 7 H2O + 7 NAD + 6 O2 + 7 CoA + Hexadecenoyl-CoA  (cytosol)

Subsystem: Fatty Acid Degradation